DTDP-L-rhamnose biosynthesis in Nocardia aurantia

Class: Carbohydrate biosynthesis. Proteins placed by automatic annotation (unreviewed entries).

Member: dTDP-4-dehydrorhamnose 3,5-epimerase (EC 5.1.3.13). Genes: NRB56_03970 (A0A7K0DJ87)
  dTDP-4-dehydro-6-deoxy-alpha-D-glucose = dTDP-4-dehydro-beta-L-rhamnose [RHEA:16969]
Other members. Genes: rmlD (NRB56_37540, A0A7K0DR20)
